Organism: Blastopirellula marina. Proteins placed by automatic annotation (unreviewed entries).

Sub-pathway: L-threonine from L-aspartate
Step 1 of 5: aspartate kinase (EC 2.7.2.4). Genes: C5Y96_26360 (A0A2S8EYT9), C5Y83_28990 (A0A2S8F8Z8), C5Y98_02150 (A0A2S8GE11), C5Y93_15970 (A0A2S8GKQ6)
  L-aspartate + ATP = 4-phospho-L-aspartate + ADP [RHEA:23776]
Step 2 of 5: aspartate-semialdehyde dehydrogenase (EC 1.2.1.11). Genes: asd (C5Y96_15845, A0A2S8FAM1), asd (C5Y83_14665, A0A2S8FRQ8), asd (C5Y98_01095, A0A2S8GEP0)
  L-aspartate 4-semialdehyde + phosphate + NADP(+) = 4-phospho-L-aspartate + NADPH + H(+) [RHEA:24284]
Step 3 of 5: homoserine dehydrogenase (EC 1.1.1.3). Genes: C5Y96_26350 (A0A2S8EYN9), C5Y83_28980 (A0A2S8F8Z3), C5Y98_02165 (A0A2S8GDY6), C5Y93_15980 (A0A2S8GL32)
  L-homoserine + NADP(+) = L-aspartate 4-semialdehyde + NADPH + H(+) [RHEA:15761]

Pathway: L-threonine biosynthesis (amino-acid biosynthesis) in Blastopirellula marina.
